RNA processing > ribonuclease activities > RNA-dependent RNase P complex
Cucumis sativus L., MapMan bin assignment (PLAZA 5.0)

Identifier: 16.6.3
Parent bin: RNA processing > ribonuclease activities
Child terms with annotated genes: RNA processing > ribonuclease activities > RNA-dependent RNase P complex > component POP1 (1); RNA processing > ribonuclease activities > RNA-dependent RNase P complex > component RPP30/POP2 (1); RNA processing > ribonuclease activities > RNA-dependent RNase P complex > component RPP38/POP3 (1); RNA processing > ribonuclease activities > RNA-dependent RNase P complex > component RPP29/POP4 (1); RNA processing > ribonuclease activities > RNA-dependent RNase P complex > component RPP14/POP5 (1); RNA processing > ribonuclease activities > RNA-dependent RNase P complex > component RPP25/POP6 or RPP20/POP7 (4); RNA processing > ribonuclease activities > RNA-dependent RNase P complex > component RPP21 (1)

RNA processing > ribonuclease activities > RNA-dependent RNase P complex > component POP1 (1):
- CsaV3_4G006310

RNA processing > ribonuclease activities > RNA-dependent RNase P complex > component RPP30/POP2 (1):
- CsaV3_6G022020

RNA processing > ribonuclease activities > RNA-dependent RNase P complex > component RPP38/POP3 (1):
CsaV3_5G018620

RNA processing > ribonuclease activities > RNA-dependent RNase P complex > component RPP29/POP4 (1):
- CsaV3_3G035590

RNA processing > ribonuclease activities > RNA-dependent RNase P complex > component RPP14/POP5 (1):
- CsaV3_7G024240

RNA processing > ribonuclease activities > RNA-dependent RNase P complex > component RPP25/POP6 or RPP20/POP7 (4):
CsaV3_6G042050, CsaV3_3G028820, CsaV3_3G046070, CsaV3_3G028780

RNA processing > ribonuclease activities > RNA-dependent RNase P complex > component RPP21 (1):
CsaV3_4G005960
